MapMan bin: Photosynthesis > photophosphorylation > cytochrome b6/f complex > assembly > CCB cytochrome b6 maturation system (system IV) > assembly factor (CCB1)
Species: Spirodela polyrhiza
Database: MapMan bin assignment (MapMan store resource 545)
Identifier: 1.1.2.9.1.1
Parent bin: Photosynthesis > photophosphorylation > cytochrome b6/f complex > assembly > CCB cytochrome b6 maturation system (system IV)

Genes assigned to this bin (1):
- spipo7g0050900
